Pentose phosphate pathway in Candidatus Arthromitus SFB-mouse-Japan

Genome GCF_000270205.1 (Clostridia); 4 of 8 orthologous groups present.

- Zwf, Glucose-6-phosphate dehydrogenase (COG0364; EC 1.1.1.49): SFBM_RS02150 (WP_007440556.1, 493 aa)
  D-glucose 6-phosphate + NADP(+) = 6-phospho-D-glucono-1,5-lactone + NADPH + H(+)
- Pgl, 6-phosphogluconolactonase (COG0363; EC 3.1.1.31): SFBM_RS01215 (WP_014017822.1, 241 aa)
  6-phospho-D-glucono-1,5-lactone + H2O = 6-phospho-D-gluconate + H(+)
- Rpe, Ribulose-5-phosphate 3-epimerase (COG0036; EC 5.1.3.1): SFBM_RS01765 (WP_005807061.1, 222 aa)
  D-ribulose 5-phosphate = D-xylulose 5-phosphate
- RpiB, Ribose 5-phosphate isomerase B (COG0698; EC 5.3.1.6): SFBM_RS03130 (WP_005806578.1, 149 aa)
  aldehydo-D-ribose 5-phosphate = D-ribulose 5-phosphate
Not found in this genome: Gnd (COG0362), RpiA (COG0120), TktA (COG0021), TalB (COG0176)
